Methylamine degradation in Brevibacillus borstelensis AK1

Class: One-carbon metabolism. Proteins placed by automatic annotation (unreviewed entries).

Other members. Genes: I532_16121 (M8E8S7)
